Porphyrin metabolism - Panthera uncia (snow leopard)
KEGG pathway puc00860
Organism: Panthera uncia (snow leopard) (Eukaryotes > Animals > Mammals > Carnivora)
Projected from a reference pathway through KEGG orthologs, so not all of it need apply to this organism.
Class: Metabolism > Metabolism of cofactors and vitamins

Porphyrins are a group of chemical compounds with the backbone ring structure consisting of four linked pyrrole units. Metal complexes of porphyrins, as well as those of corrinoids with the one-carbon shorter ring structure, play important biological roles. They include iron-containing heme, magnesium-containing chlorophyll, nickel-containing coenzyme F430 and cobalt-containing cobamide (such as vitamin B12 coenzyme) as shown in this map.

Heme biosynthesis, animals and fungi, glycine => heme (module M00868, complete in this genome):
(1) Glycine => 5-Aminolevulinate. Succinyl-CoA + Glycine <=> 5-Aminolevulinate + CoA + CO2 (R00830, EC 2.3.1.37). Catalysed by 5-aminolevulinate synthase: ALAS1 (125929435), ALAS2 (125932163).
(2) 5-Aminolevulinate => Porphobilinogen. 2 5-Aminolevulinate <=> Porphobilinogen + 2 H2O (R00036, EC 4.2.1.24). Catalysed by porphobilinogen synthase: ALAD (125920617).
(3) Porphobilinogen => Hydroxymethylbilane. 4 Porphobilinogen + H2O <=> Hydroxymethylbilane + 4 Ammonia (R00084, EC 2.5.1.61). Catalysed by hydroxymethylbilane synthase: HMBS (125909072).
(4) Hydroxymethylbilane => Uroporphyrinogen III. Hydroxymethylbilane <=> Uroporphyrinogen III + H2O (R03165, EC 4.2.1.75). Catalysed by uroporphyrinogen-III synthase: UROS (125933500).
(5) Uroporphyrinogen III => Coproporphyrinogen III. Uroporphyrinogen III <=> Coproporphyrinogen III + 4 CO2 (R03197, EC 4.1.1.37). Catalysed by uroporphyrinogen decarboxylase: UROD (125913498).
(6) Coproporphyrinogen III => Protoporphyrinogen IX. Coproporphyrinogen III + Oxygen <=> Protoporphyrinogen IX + 2 CO2 + 2 H2O (R03220, EC 1.3.3.3). Catalysed by coproporphyrinogen III oxidase: CPOX (125920866).
(7) Protoporphyrinogen IX => Protoporphyrin. Protoporphyrinogen IX + 3 Oxygen <=> Protoporphyrin + 3 Hydrogen peroxide (R03222, EC 1.3.3.4). Catalysed by protoporphyrinogen/coproporphyrinogen III oxidase: PPOX (125925580).
(8) Protoporphyrin => Heme. Protoporphyrin + Fe2+ <=> Heme + 2 H+ (R00310, EC 4.98.1.1). Catalysed by protoporphyrin/coproporphyrin ferrochelatase: FECH (125914525).

Heme biosynthesis, bacteria, glutamyl-tRNA => coproporphyrin III => heme (module M00926, partly present):
(1) L-Glutamyl-tRNA(Glu) => (S)-4-Amino-5-oxopentanoate. Reaction R04109. No gene is listed for this step.
(2) (S)-4-Amino-5-oxopentanoate => 5-Aminolevulinate. Reaction R02272. No gene is listed for this step.
(3) 5-Aminolevulinate => Porphobilinogen. Reaction R00036 (ALAD), as in step 2 of module M00868.
(4) Porphobilinogen => Hydroxymethylbilane. Reaction R00084 (HMBS), as in step 3 of module M00868.
(5) Hydroxymethylbilane => Uroporphyrinogen III. Reaction R03165 (UROS), as in step 4 of module M00868.
(6) Uroporphyrinogen III => Coproporphyrinogen III. Reaction R03197 (UROD), as in step 5 of module M00868.
(7) Coproporphyrinogen III => Coproporphyrin III. Coproporphyrinogen III + 3 Oxygen <=> Coproporphyrin III + 3 Hydrogen peroxide (R04178, EC 1.3.3.15). Catalysed by protoporphyrinogen/coproporphyrinogen III oxidase: PPOX.
(8) Coproporphyrin III => Fe-coproporphyrin III. Fe-coproporphyrin III + 2 H+ <=> Coproporphyrin III + Fe2+ (R11329, EC 4.99.1.9). Catalysed by protoporphyrin/coproporphyrin ferrochelatase: FECH.
(9) Fe-coproporphyrin III => Heme. Reaction R11522. No gene is listed for this step.

Further reactions:
  L-Glutamate => L-Glutamyl-tRNA(Glu). tRNA(Glu) + L-Glutamate + ATP <=> L-Glutamyl-tRNA(Glu) + Diphosphate + AMP (R05578, EC 6.1.1.17). Catalysed by glutamyl-tRNA synthetase: EARS2 (125927961); bifunctional glutamyl/prolyl-tRNA synthetase: EPRS1 (125925530).
  Cob(II)yrinate a,c diamide => Adenosyl cobyrinate a,c diamide. 2 ATP + 2 Cob(II)yrinate a,c diamide + [Reduced NADPH---hemoprotein reductase] <=> 2 Triphosphate + 2 Adenosyl cobyrinate a,c diamide + [Oxidized NADPH---hemoprotein reductase] (R12184, EC 2.5.1.17). Catalysed by cob(I)alamin adenosyltransferase: MMAB (125914048).
  Cob(I)yrinate a,c diamide => Adenosyl cobyrinate a,c diamide. Cob(I)yrinate a,c diamide + ATP <=> Adenosyl cobyrinate a,c diamide + Triphosphate (R05220, EC 2.5.1.17). Catalysed by cob(I)alamin adenosyltransferase: MMAB.
  Uroporphyrinogen I => Coproporphyrinogen I. Uroporphyrinogen I <=> Coproporphyrinogen I + 4 CO2 (R04972, EC 4.1.1.37). Catalysed by uroporphyrinogen decarboxylase: UROD.
  Heme <=> Biliverdin + Fe2+. Heme + 3 [Reduced NADPH---hemoprotein reductase] + 3 Oxygen <=> Biliverdin + CO + Fe2+ + 3 [Oxidized NADPH---hemoprotein reductase] + 3 H2O (R00311, EC 1.14.14.18). Catalysed by heme oxygenase 1: HMOX1 (125919536); heme oxygenase 2: HMOX2 (125927260).
  Fe2+ => Fe3+. Oxygen + 4 Fe2+ + 4 H+ <=> 4 Fe3+ + 2 H2O (R00078, EC 1.16.3.1). Catalysed by ferritin heavy chain: 125931587, 125931600, 125931603, 125931605, 125931606, FTH1 (125932393); ceruloplasmin: 125921933, 125921957; ferritin light chain: 125910305, 125910321, FTL (125915139), 125915144, 125922875, 125931264, 125938136; hephaestin: HEPH (125932195), HEPHL1 (125938527); ferritin, mitochondrial: FTMT (125935426); frataxin: FXN (125924760).
  Biliverdin => Bilirubin. Bilirubin + NAD+ <=> Biliverdin + NADH + H+ (R02391, EC 1.3.1.24). Catalysed by biliverdin reductase: BLVRA (125929795); biliverdin reductase / flavin reductase: BLVRB (125915658).
  Bilirubin => Bilirubin beta-diglucuronide. 2 UDP-glucuronate + Bilirubin <=> 2 UDP + Bilirubin beta-diglucuronide (R02389, EC 2.4.1.17). Catalysed by glucuronosyltransferase: 125911043, 125911044, 125922780, 125922781.
  Bilirubin beta-diglucuronide => D-Urobilinogen. Bilirubin beta-diglucuronide + 2 H2O + 3 Reduced acceptor <=> D-Urobilinogen + 2 D-Glucuronate + 3 Acceptor (R04979, EC 3.2.1.31). Catalysed by beta-glucuronidase: GUSB (125928153).
  Biliverdin => Bilirubin. Bilirubin + NADP+ <=> Biliverdin + NADPH + H+ (R02393, EC 1.3.1.24). Catalysed by biliverdin reductase: BLVRA; biliverdin reductase / flavin reductase: BLVRB.
  Heme => Cytochrome c. Cytochrome c <=> Apocytochrome c + Heme (R02480, EC 4.4.1.17). Catalysed by cytochrome c heme-lyase: 125931470.
  Heme => Heme O. Heme + H2O + trans,trans-Farnesyl diphosphate <=> Heme O + Diphosphate (R07411, EC 2.5.1.141). Catalysed by heme o synthase: 125926975.
  Heme O => Heme A. Heme O + H2O + 2 Acceptor <=> Heme A + 2 Reduced acceptor (R07412, EC 1.17.99.9). Catalysed by heme a synthase: COX15 (125932877).
  Cob(I)alamin => Cobamide coenzyme. ATP + Cob(I)alamin <=> Triphosphate + Cobamide coenzyme (R01492, EC 2.5.1.17). Catalysed by cob(I)alamin adenosyltransferase: MMAB.
  Cobinamide => Adenosyl cobinamide. ATP + Cobinamide <=> Triphosphate + Adenosyl cobinamide (R07268, EC 2.5.1.17). Catalysed by cob(I)alamin adenosyltransferase: MMAB.

Compounds on the reference map, across all species:
L-Glutamate; Heme; Glycine; L-Threonine; Cobamide coenzyme; 5-Aminolevulinate; Bilirubin; Biliverdin; Cytochrome c; Cob(II)alamin; Siroheme; Cob(I)alamin; Porphobilinogen; Aquacob(III)alamin; Hydroxymethylbilane; Uroporphyrinogen III; Protoporphyrinogen IX; Hemoglobin; Chlorophyllide; Protoporphyrin; Precorrin 2; Uroporphyrin III; 4,5-Dioxopentanoate; Cyanocobalamin; Protochlorophyllide; L-Glutamyl-tRNA(Glu); Transferrin[Fe(II)]2; Dimethylbenzimidazole; Transferrin[Fe(III)]2; (R)-1-Aminopropan-2-ol; Coproporphyrinogen III; Aminoimidazole ribotide; Magnesium protoporphyrin; (S)-4-Amino-5-oxopentanoate; D-1-Aminopropan-2-ol O-phosphate; Magnesium protoporphyrin monomethyl ester; N1-(5-Phospho-alpha-D-ribosyl)-5,6-dimethylbenzimidazole; Chlorophyll a; Chlorophyll b; Uroporphyrinogen I; Uroporphyrin I; Coproporphyrinogen I; Coproporphyrin I; Coproporphyrin III; Precorrin 3A; Cobyrinate; Cobinamide; alpha-Ribazole; Coenzyme F430; Sirohydrochlorin; Apoferritin; Apotransferrin; Oxyhemoglobin; Myoglobin; Cytochrome a; Catalase; Peroxidase; (3Z)-Phycocyanobilin; Bilirubin beta-diglucuronide; L-Urobilinogen; I-Urobilinogen; D-Urobilinogen; L-Urobilin; Urobilin; D-Urobilin; Pheophytin a; Bacteriopheophytin; (3Z)-Phycoerythrobilin; (3Z)-Phytochromobilin; Precorrin 6Y; Precorrin 6X; Hydrogenobyrinate; Precorrin 3B; Precorrin 4; Precorrin 8X; Precorrin 5; Hydrogenobyrinate a,c diamide; Cob(II)yrinate a,c diamide; Cob(I)yrinate a,c diamide; Adenosyl cobyrinate a,c diamide; Adenosyl cobyrinate hexaamide; Adenosyl cobinamide; Adenosyl cobinamide phosphate; Adenosine-GDP-cobinamide; Bacteriochlorophyll a; Bacteriochlorophyll b; Cobalt-sirohydrochlorin; Cobalt-precorrin 4; Cobalt-precorrin 6; Cobalt-dihydro-precorrin 6; Cobalt-precorrin 8; 15,16-Dihydrobiliverdin; 13(1)-Hydroxy-magnesium-protoporphyrin IX 13-monomethyl ester; 13(1)-Oxo-magnesium-protoporphyrin IX 13-monomethyl ester; Divinylprotochlorophyllide; Divinyl chlorophyllide a; Divinylchlorophyll a; Zn-Bacteriochlorophyll a; L-Threonine O-3-phosphate; Fe2+; Fe3+; Heme A; Heme O; Cobalt-precorrin 5A; Cobalt-precorrin 5B; Cobalt-precorrin 7; 7(1)-Hydroxychlorophyllide a; Chlorophyllide b; Cobalt-factor III; Pheophorbide a; Red chlorophyll catabolite; Pyropheophorbide a; Primary fluorescent chlorophyll catabolite; 7(1)-Hydroxychlorophyll a; 3-Vinylbacteriochlorophyllide a; 3-Hydroxyethylbacteriochlorophyllide a; 3-Hydroxyethylchlorophyllide a; Bacteriochlorophyllide a; Bacteriochlorophyllide b; 8-Ethyl-12-methyl-3-vinylbacteriochlorophyllide d; Bacteriochlorophyllide d; Bacteriochlorophyllide c; Bacteriochlorophyll d; Bacteriochlorophyll c; Ferritin; 5-Oxo-delta-bilirubin; Geranylgeranyl bacteriochlorophyllide a; Fe-coproporphyrin III; 8,12-Diethyl-3-vinylbacteriochlorophyllide d; 12-Ethyl-8-propyl-3-vinylbacteriochlorophyllide d; 12-Ethyl-8-isobutyl-3-vinylbacteriochlorophyllide d; 8-Ethyl-12-methylbacteriochlorophyllide d; 8,12-Diethylbacteriochlorophyllide d; 12-Ethyl-8-propylbacteriochlorophyllide d; 12-Ethyl-8-isobutylbacteriochlorophyllide d; Geranylgeranyl bacteriochlorophyllide b; Nickel-sirohydrochlorin; Nickel-sirohydrochlorin a,c-diamide; 15,17(3)-Seco-F430-17(3)-acid; Bacteriochlorophyllide e; Biliverdin-IX-delta; Biliverdin-IX-beta; 5-Hydroxybenzimidazole; 12,18-Didecarboxysiroheme; Dihydro-heme d1; Heme d1; 5-Methoxybenzimidazole; 5-Methoxy-6-methylbenzimidazole

Modules complete in this genome:
  Heme biosynthesis, animals and fungi, glycine => heme (M00868)

Related pathways:
  Purine metabolism; Alanine, aspartate and glutamate metabolism; Glycine, serine and threonine metabolism; Riboflavin metabolism
